Pathway: Ubiquitin mediated proteolysis - Histoplasma mississippiense
KEGG pathway aje04120
Organism: Histoplasma mississippiense (Eukaryotes > Fungi > Ascomycetes > Eurotiomycetes)
The steps and any description are KEGG's general ones. This genome's genes are matched to them by orthology.
Class: Genetic Information Processing > Folding, sorting and degradation

Protein ubiquitination plays an important role in eukaryotic cellular processes. It mainly functions as a signal for 26S proteasome dependent protein degradation. The addition of ubiquitin to proteins being degraded is performed by a reaction cascade consisting of three enzymes, named E1 (ubiquitin activating enzyme), E2 (ubiquitin conjugating enzyme), and E3 (ubiquitin ligase). Each E3 has specificity to its substrate, or proteins to be targeted by ubiquitination. Many E3s are discovered in eukaryotes and they are classified into four types: HECT type, U-box type, single RING-finger type, and multi-subunit RING-finger type. Multi-subunit RING-finger E3s are exemplified by cullin-Rbx E3s and APC/C. They consist of a RING-finger-containing subunit (RBX1 or RBX2) that functions to bind E2s, a scaffold-like cullin molecule, adaptor proteins, and a target recognizing subunit that binds substrates.

Genes:
HCAG_06091: polyubiquitin [K08770]
HCAG_06019: ubiquitin-60S ribosomal protein L40 fusion protein [K02927]
HCAG_06566: ubiquitin-40S ribosomal protein S31 fusion protein [K02977]
HCAG_01005: ubiquitin-activating enzyme E1 X [K03178; EC 6.2.1.45]
HCAG_08393: hypothetical protein [K10684; EC 6.2.1.45]
HCAG_04925: hypothetical protein [K10685; EC 6.2.1.45]
HCAG_04625: similar to NEDD8 activating enzyme [K10686; EC 6.2.1.64]
HCAG_08618: ubiquitin-conjugating enzyme E2 2 [K10573; EC 2.3.2.23]
HCAG_05203: ubiquitin-conjugating enzyme E2-20 kDa [K06688; EC 2.3.2.23]
HCAG_01260: ubiquitin-conjugating enzyme E2-16 kDa [K06689; EC 2.3.2.23]
HCAG_08629: ubiquitin conjugating enzyme [K10575; EC 2.3.2.23]
HCAG_00611: ubiquitin-conjugating enzyme E2-18 kDa [K04555; EC 2.3.2.23]
HCAG_05846: ubiquitin-conjugating enzyme E2-21 kDa 2 [K10576; EC 2.3.2.23]
HCAG_05621: ubiquitin-conjugating enzyme E2-18 kDa [K10577]
HCAG_07686: similar to ubiquitin-conjugating enzyme E2-28.4KD [K04554; EC 2.3.2.23]
HCAG_02902: similar to ubiquitinating enzyme [K04649; EC 2.3.2.23]
HCAG_08882: NEDD8-conjugating enzyme ubc12 [K10579; EC 2.3.2.34]
HCAG_03166: ubiquitin-conjugating enzyme E2-17 kDa [K10580; EC 2.3.2.23]
HCAG_00655: hypothetical protein [K02207; EC 2.3.2.23]
HCAG_01821: hypothetical protein [K10583; EC 2.3.2.23]
HCAG_04622: hypothetical protein [K10688; EC 2.3.2.23, 2.3.2.25]
HCAG_00256: hypothetical protein [K10585; EC 2.3.2.23]
HCAG_06027: hypothetical protein [K10589; EC 2.3.2.26]
HCAG_05746: hypothetical protein [K10590; EC 2.3.2.26]
HCAG_06159: E3 ubiquitin--protein ligase pub1 [K10591; EC 2.3.2.26]
HCAG_01668: DNA binding protein URE-B1 [K10592; EC 2.3.2.26]
HCAG_05567: hypothetical protein [K10597; EC 2.3.2.27]
HCAG_08733: hypothetical protein [K09561; EC 2.3.2.27]
HCAG_02490: hypothetical protein [K10598; EC 5.2.1.8]
HCAG_02506: hypothetical protein [K10599; EC 2.3.2.27]
HCAG_06903: hypothetical protein [K04706; EC 2.3.2.-]
HCAG_02770: hypothetical protein [K10601; EC 2.3.2.27]
HCAG_03036: hypothetical protein [K03868; EC 2.3.2.32]
HCAG_08456: hypothetical protein [K03347]
HCAG_03008: sulfur metabolite repression control protein C [K03094]
HCAG_01562: hypothetical protein [K03362]
HCAG_06606: hypothetical protein [K03362]
HCAG_03905: hypothetical protein [K03361]
HCAG_05218: hypothetical protein [K03361]
HCAG_03860: sulfur metabolite repression control protein [K10259]
HCAG_00166: hypothetical protein [K03360]
HCAG_04923: hypothetical protein [K03872]
HCAG_05900: hypothetical protein [K03869]
HCAG_01094: hypothetical protein [K10610]
HCAG_07869: hypothetical protein [K10570]
HCAG_07968: anaphase promoting complex subunit 11 [K03358]
HCAG_02377: similar to WD-domain protein [K03363]
HCAG_04295: similar to WD-repeat cell cycle regulatory protein [K03364]
HCAG_01274: hypothetical protein [K03348]
HCAG_07336: similar to nuclear protein bimA [K03350]
HCAG_02275: hypothetical protein [K03351]
HCAG_01177: hypothetical protein [K03352]
HCAG_00427: hypothetical protein [K03353]
HCAG_00410: hypothetical protein [K03355]
HCAG_02261: hypothetical protein [K03357]
